# Photosynthesis > photophosphorylation > photosystem II > repair and reassembly cycle > assembly factor (HHL1)

Organism: Saccharum spontaneum
Source: MapMan bin assignment (PLAZA 5.0)

Genes assigned to this bin (3):
- Sspon.04G0008900-2B
- Sspon.04G0008900-1A
- Sspon.04G0008900-3D

Identifier: 1.1.1.4.6
Parent bin: Photosynthesis > photophosphorylation > photosystem II > repair and reassembly cycle
